A KEGG organism pathway
Organism: Helicobacter apodemus (Prokaryotes > Bacteria > Campylobacterota > Helicobacter)
Projected from a reference pathway through KEGG orthologs, so not all of it need apply to this organism.
Only part of this genome's gene assignments is listed here.

Genes:
* secA (CDV25_01730): preprotein translocase subunit SecA [K03070; EC 7.4.2.8]
* secD (CDV25_03590): preprotein translocase subunit SecD [K03072]
* CDV25_08185: preprotein translocase subunit SecE [K03073]
* secF (CDV25_03585): preprotein translocase subunit SecF [K03074]
* tatB (CDV25_05535): sec-independent protein translocase protein TatB [K03117]
* tatC (CDV25_07860): sec-independent protein translocase protein TatC [K03118]
* virB11 (CDV25_09895): type IV secretion system protein VirB11 [K03196; EC 7.4.2.8]
* virB9 (CDV25_09885): type IV secretion system protein VirB9 [K03204]
* yajC (CDV25_03595): preprotein translocase subunit YajC [K03210]

This pathway is Bacterial secretion system - Helicobacter apodemus.
KEGG pathway had03070
Class: Environmental Information Processing > Membrane transport

Gram-negative bacteria secrete a wide range of proteins whose functions include biogenesis of organelles, such as pilli and flagella, nutrient acquisition, virulence, and efflux of drugs and other toxins. Six distinct secretion systems have been shown to mediate protein export through the inner and outer membranes of Gram-negative bacteria. These pathways are highly conserved throughout the Gram-negative bacterial species. In Gram-positive bacteria, secreted proteins are commonly translocated across the single membrane by the Sec pathway or the two-arginine (Tat) pathway.
